MapMan bin: RNA processing > organelle machinery > RNA modification > C-to-U RNA editing
Species: Beta vulgaris subsp. vulgaris
Database: MapMan bin assignment (MapMan store resource 534)
Identifier: 16.6.2.2
Parent bin: RNA processing > organelle machinery > RNA modification
Child terms with annotated genes: RNA processing > organelle machinery > RNA modification > C-to-U RNA editing > RNA editing factor (MORF) (6); RNA processing > organelle machinery > RNA modification > C-to-U RNA editing > RNA editing factor (ORRM) (5); RNA processing > organelle machinery > RNA modification > C-to-U RNA editing > RNA editing factor (OZ) (3); RNA processing > organelle machinery > RNA modification > C-to-U RNA editing > PPR-type RNA editing factor activities (45); RNA processing > organelle machinery > RNA modification > C-to-U RNA editing > RNA editing co-factor (WTG1) (1)

RNA processing > organelle machinery > RNA modification > C-to-U RNA editing > RNA editing factor (MORF) (6):
bv2_023890_wppw bv4_086130_hchd bv6_143660_crqu bv7_165540_intm bv7_171870_jtso bv8_201860_sdcm

RNA processing > organelle machinery > RNA modification > C-to-U RNA editing > RNA editing factor (ORRM) (5):
bv5_123560_oerh, bv6_140940_qyqp, bv4_092380_ytxo, bv2_039680_zsad, bv3_065550_whqs

RNA processing > organelle machinery > RNA modification > C-to-U RNA editing > RNA editing factor (OZ) (3):
- bv4_081330_jesw
- bv5_110990_qtug
- bv5_125300_ktju

RNA processing > organelle machinery > RNA modification > C-to-U RNA editing > PPR-type RNA editing factor activities (45):
bv5_114930_sgec, bv_013470_jifm, bv4_080060_uper, bv1_006150_pykt, bv5_120030_jkza, bv2_045190_rrto, bv6_154870_esmc, bv6_150250_aokt, bv7_160390_dmrt, bv9_206350_iimf, bv_005700_mhjr, bv9_206670_feis, bv1_006660_uxgf, bv4_081840_hkch, bv3_065100_mart, bv7_158630_edok, bv1_010800_jqkq, bv8_194980_twac, bv2_026760_czkr, bv4_072420_aupj, bv9_215850_srwo, bv1_007790_iasp, bv_003510_cknp, bv7_171040_znju, bv6_143740_jyua,
bv_013230_ipnz, bv5_124120_dfss, bv1_019100_rauo, bv2_041230_cqco, bv6_127560_hxge, bv7_173180_hfct, bv5_117830_dwxi, bv1_013180_mzkc, bv7_174460_ujay, bv2_028540_pjom, bv3_063020_skzo, bv4_077560_utxm, bv5_123530_kmsw, bv8_194630_eauc, bv1_015830_wuyn, bv7_167920_ohcs, bv4_094640_yxsu, bv6_150780_jxim, bv6_132310_fgww, bv5_122600_cgcu

RNA processing > organelle machinery > RNA modification > C-to-U RNA editing > RNA editing co-factor (WTG1) (1):
bv3_051660_jjuu
